Pathway: Vitamin B6 metabolism - Pleomorphochaeta caudata JCM 31475
KEGG pathway pcah00750
Organism: Pleomorphochaeta caudata JCM 31475 (Prokaryotes > Bacteria > Spirochaetota > Spirochaetales)
Genes are placed on KEGG's reference pathway by orthology. The organism may not use every step.
Only part of this genome's gene assignments is listed here.
Class: Metabolism > Metabolism of cofactors and vitamins

Reactions:
  D-Ribose 5-phosphate + D-Glyceraldehyde 3-phosphate + L-Glutamine => Pyridoxal phosphate. D-Ribose 5-phosphate + D-Glyceraldehyde 3-phosphate + L-Glutamine <=> Pyridoxal phosphate + L-Glutamate + 3 H2O + Orthophosphate (R10089, EC 4.3.3.6). Catalysed by pyridoxal 5'-phosphate synthase pdxS subunit: pdxS (JCM31475_13420).
